A KEGG organism pathway
Organism: Tichowtungia aerotolerans (Prokaryotes > Bacteria > Kiritimatiellota > Tichowtungia)
The steps and any description are KEGG's general ones. This genome's genes are matched to them by orthology.

Reactions:
  2-Phosphoglycolate => Glycolate. 2-Phosphoglycolate + H2O <=> Glycolate + Orthophosphate (R01334, EC 3.1.3.18). Catalysed by phosphoglycolate phosphatase: GT409_10740.
  Glycine => L-Serine. 5,10-Methylenetetrahydrofolate + Glycine + H2O <=> Tetrahydrofolate + L-Serine (R00945, EC 2.1.2.1). Catalysed by glycine hydroxymethyltransferase: rpiB (GT409_03820).
  Hydroxypyruvate => D-Glycerate. D-Glycerate + NAD+ <=> Hydroxypyruvate + NADH + H+ (R01388, EC 1.1.1.29). Catalysed by glycerate dehydrogenase: GT409_09975.
  Glycine => Ammonia. Glycine + Tetrahydrofolate + NAD+ <=> 5,10-Methylenetetrahydrofolate + Ammonia + CO2 + NADH + H+ (R01221, EC 1.4.1.27). Catalysed by glycine cleavage system P protein (glycine dehydrogenase) subunit 1: GT409_11575; glycine cleavage system P protein (glycine dehydrogenase) subunit 2: GT409_11580; dihydrolipoyl dehydrogenase: lpdA (GT409_11005); glycine cleavage system T protein (aminomethyltransferase): gcvT (GT409_09595); glycine cleavage system H protein: gcvH (GT409_11110).
  Acetyl-CoA + Oxaloacetate <=> Citrate. Citrate + CoA <=> Acetyl-CoA + H2O + Oxaloacetate (R00351, EC 2.3.3.1). Catalysed by citrate synthase: GT409_10600.
  Citrate <=> cis-Aconitate. Citrate <=> cis-Aconitate + H2O (R01325, EC 4.2.1.3). Catalysed by aconitate hydratase 2 / 2-methylisocitrate dehydratase: acnB (GT409_00285).
  cis-Aconitate <=> Isocitrate. Isocitrate <=> cis-Aconitate + H2O (R01900, EC 4.2.1.3). Catalysed by aconitate hydratase 2 / 2-methylisocitrate dehydratase: acnB.
  Glycolate <=> Glyoxylate. Glycolate + NAD+ <=> Glyoxylate + NADH + H+ (R00717, EC 1.1.1.29). Catalysed by glycerate dehydrogenase: GT409_09975.
  L-Glutamate => L-Glutamine. ATP + L-Glutamate + Ammonia <=> ADP + Orthophosphate + L-Glutamine (R00253, EC 6.3.1.2). Catalysed by glutamine synthetase: GT409_03230.
  L-Glutamine + 2-Oxoglutarate => L-Glutamate. 2 L-Glutamate + 2 Oxidized ferredoxin <=> L-Glutamine + 2-Oxoglutarate + 2 Reduced ferredoxin + 2 H+ (R00021, EC 1.4.7.1). Catalysed by glutamate synthase (ferredoxin): gltB (GT409_07855).
  D-Glycerate => 2-Phospho-D-glycerate. D-Glycerate + ATP <=> 2-Phospho-D-glycerate + ADP (R08572, EC 2.7.1.165). Catalysed by glycerate 2-kinase: GT409_04865.
  4-Hydroxy-2-oxoglutarate <=> Pyruvate + Glyoxylate (R00470, EC 4.1.3.42). Catalysed by 2-dehydro-3-deoxyphosphogluconate aldolase / (4S)-4-hydroxy-2-oxoglutarate aldolase: eda (GT409_02290), eda (GT409_04810).
  N-Formylderivatives => Formate. 10-Formyltetrahydrofolate + H2O <=> Formate + Tetrahydrofolate (R00944, EC 3.5.1.10). Catalysed by formyltetrahydrofolate deformylase: purU (GT409_15635).

Compounds on the reference map, across all species:
Oxygen; CO2; Ammonia; Pyruvate; Acetyl-CoA; L-Glutamate; 2-Oxoglutarate; Hydrogen peroxide; Acetate; Oxaloacetate; Glycine; Succinate; Glyoxylate; Formate; L-Glutamine; L-Serine; Succinyl-CoA; Propanoyl-CoA; Glycerone phosphate; Butanoyl-CoA; (S)-Malate; Citrate; Glycolate; Hydroxypyruvate; 3-Phospho-D-glycerate; Oxalate; D-Glycerate; Glycolaldehyde; Isocitrate; Oxalyl-CoA; Acetoacetyl-CoA; cis-Aconitate; meso-Tartaric acid; 2-Phospho-D-glycerate; (S)-Methylmalonyl-CoA; Formyl-CoA; Crotonoyl-CoA; Pentanoyl-CoA; (R,R)-Tartaric acid; Dihydroxyfumarate; 2-Phosphoglycolate; 4-Hydroxy-2-oxoglutarate; 2-Hydroxy-3-oxopropanoate; D-Ribulose 1,5-bisphosphate; (R)-Methylmalonyl-CoA; Ethylene glycol; Mesaconate; 3-Ethylmalate; 3-Oxalomalate; 3-Propylmalate; Formyl phosphate; 2-Hydroxy-3-oxoadipate; 2-Hydroxy-3-oxosuccinate; trans-2,3-Epoxysuccinate; (R)-3-Hydroxybutanoyl-CoA; L-threo-3-Methylaspartate; L-Malyl-CoA; L-erythro-3-Methylmalyl-CoA; 2-Methylfumaryl-CoA; N-Formylderivatives; (2S)-Ethylmalonyl-CoA; (2S)-Methylsuccinyl-CoA; (2R)-Ethylmalonyl-CoA; D-Ribulose 1-phosphate

This pathway is Glyoxylate and dicarboxylate metabolism - Tichowtungia aerotolerans.
KEGG pathway taer00630
Class: Metabolism > Carbohydrate metabolism

Modules complete in this genome:
  Glycine cleavage system (M00621)

Related pathways:
  Glycolysis / Gluconeogenesis; Citrate cycle (TCA cycle); Pentose phosphate pathway; Ascorbate and aldarate metabolism; Fatty acid degradation; Purine metabolism; Alanine, aspartate and glutamate metabolism; Glycine, serine and threonine metabolism; Pyruvate metabolism; Carbon fixation by Calvin cycle; Vitamin B6 metabolism; Nitrogen metabolism
